A KEGG organism pathway
Organism: Thermosipho africanus (Prokaryotes > Bacteria > Thermotogota > Thermosipho)
Projected from a reference pathway through KEGG orthologs, so not all of it need apply to this organism.

Reactions
  Ubiquinone + NADH + H+ => Ubiquinol + NAD+. Ubiquinone + NADH + H+ + 4 H+ <=> Ubiquinol + NAD+ + 4 H+ (R11945, EC 7.1.1.2). Catalysed by NADH-quinone oxidoreductase subunit B: THA_1686; NADH-quinone oxidoreductase subunit C: THA_1685; NADH-quinone oxidoreductase subunit D: THA_1684; NADH-quinone oxidoreductase subunit E: THA_1555, THA_1559; NADH-quinone oxidoreductase subunit F: THA_1556; NADH-quinone oxidoreductase subunit H: THA_1687.

Other genes on the map
  atpA (THA_569): ATP synthase F1, alpha subunit [K02111; EC 7.1.2.2, 7.2.2.1]
  atpD (THA_571): ATP synthase F1, beta subunit [K02112; EC 7.1.2.2, 7.2.2.1]
  atpG (THA_570): ATP synthase F1, gamma subunit [K02115]
  atpH (THA_568): ATP synthase F1, delta subunit [K02113]
  THA_572: ATP synthase, Delta/Epsilon chain, beta-sandwich domain protein [K02114]
  atpB (THA_565): ATP synthase F0, A subunit [K02108]
  atpF (THA_567): ATP synthase F0, B subunit [K02109]
  THA_566: F-ATPase c-subunit [K02110]

The pathway described above: Oxidative phosphorylation - Thermosipho africanus
KEGG pathway taf00190
Class: Metabolism > Energy metabolism

Modules complete in this genome
  F-type ATPase, prokaryotes and chloroplasts (M00157)
